One subsystem of EMBL GEMs Eubacterium coprostanoligenes ATCC 51222, a genome-scale metabolic model of Eubacterium coprostanoligenes ATCC 51222: 3 reactions and 2 genes.
The model file names no subsystems; reactions are grouped by the subsystem or pathway that their identifiers have in BiGG, VMH, KEGG or MetaCyc, so a group may be only a fragment of its pathway.

1. Dihydroneopterin aldolase
   Dihydroneopterin → Glycolaldehyde + 2 Amino 4 hydroxy 6 hydroxymethyl 7 8 dihydropteridine  (cytosol)
   Genes: WP_078768646.1

2. Dihydropteroate synthase
   4-Aminobenzoate + 2 Amino 4 hydroxy 6 hydroxymethyl 7 8 dihydropteridine → Dihydropteroate + H2O  (cytosol)
   Genes: WP_078768644.1

3. PABB, EC 2.6.1.85
   Chorismate + Ammonium → 4-amino-4-deoxychorismate + H2O  (cytosol)

Subsystem: Folate biosynthesis